MapMan bin: RNA processing > pre-mRNA splicing > U2-type-intron-specific major spliceosome > U1 small nuclear ribonucleoprotein particle (snRNP) > protein factor (U1C)
Species: Oropetium thomaeum
Database: MapMan bin assignment (PLAZA 5.0)
Identifier: 16.2.1.1.3
Parent bin: RNA processing > pre-mRNA splicing > U2-type-intron-specific major spliceosome > U1 small nuclear ribonucleoprotein particle (snRNP)

Genes assigned to this bin (1):
- Ot_Chr1_gn31212
